Organism: Asparagus officinalis
Source: MapMan bin assignment (PLAZA 5.0)

Genes assigned to this bin (1):
- evm.TU.AsparagusV1_05.3096.V1.1

MapMan bin: Coenzyme metabolism > molybdenum cofactor biosynthesis > precursor Z biosynthesis > cyclic pyranopterin monophosphate synthase (CNX2)
Identifier: 7.1.1.1
Parent bin: Coenzyme metabolism > molybdenum cofactor biosynthesis > precursor Z biosynthesis
